Organism: Actinidia chinensis
Source: MapMan bin assignment (PLAZA 5.0)

Genes assigned to this bin (1):
- Actinidia38590

MapMan bin: DNA damage response > base excision repair (BER) > methyladenine-DNA glycosylase (MAG)
Identifier: 14.5.3
Parent bin: DNA damage response > base excision repair (BER)
